One subsystem of EMBL GEMs Pelosinus fermentans JBW45, a genome-scale metabolic model of Pelosinus fermentans JBW45: 14 reactions and 13 genes.
The model file names no subsystems; reactions are grouped by the subsystem or pathway that their identifiers have in BiGG, VMH, KEGG or MetaCyc, so a group may be only a fragment of its pathway.

- N2-Acetyl-L-ornithine + H2O → Acetate + L Ornithine in the cytosol. Acetylornithine deacetylase (EC 3.5.1.14, 3.5.1.16), encoded by WP_007952589.1.
- Carbamoyl phosphate + L Ornithine ⇌ L-Citrulline + H+ + Phosphate in the cytosol. Ornithine carbamoyltransferase (EC 2.1.3.3), encoded by WP_007961601.1.
- L-Arginine + H2O → Urea + L Ornithine in the cytosol. Arginase (EC 3.5.3.1), encoded by WP_007955003.1.
- (R)-2,3-Dihydroxy-3-methylpentanoate → H2O + R 2 Oxo 3 methylpentanoate in the cytosol. Dihydroxy acid dehydratase  2 3 dihydroxy 3 methylpentanoate, encoded by WP_007960218.1.
- H2O + L-Isoleucine + NAD+ ⇌ H+ + NADH + Ammonium + R 2 Oxo 3 methylpentanoate in the cytosol. Isoleucine dehydrogenase (EC 1.4.1.20, 1.4.1.9), encoded by WP_007955333.1.
- L-Glutamine + 5-[(5-phospho-1-deoxyribulos-1-ylamino)methylideneamino]-1-(5-phosphoribosyl)imidazole-4-carboxamide → 5-Amino-1-(5-Phospho-D-ribosyl)imidazole-4-carboxamide + D-erythro-1-(Imidazol-4-yl)glycerol 3-phosphate + L-Glutamate + 2 H+ in the cytosol. Imidazole glycerol 3 phosphate synthase (EC 2.4.2.-, 4.1.3.-, 4.3.2.), encoded by WP_007957656.1.
- D-erythro-1-(Imidazol-4-yl)glycerol 3-phosphate + H+ → H2O + 3-(Imidazol-4-yl)-2-oxopropyl phosphate in the cytosol. Imidazoleglycerol phosphate dehydratase (EC 4.2.1.19), encoded by WP_007957660.1.
- L-Glutamate + 3-(Imidazol-4-yl)-2-oxopropyl phosphate → 2-Oxoglutarate + H+ + L-Histidinol phosphate in the cytosol. Histidinol phosphate transaminase (EC 2.6.1.9), encoded by WP_007957659.1.
- H2O + 4-Imidazolone-5-propanoate → N-Formimidoyl-L-glutamate in the cytosol. Imidazolonepropionase (EC 3.5.2, 3.5.2.7), encoded by WP_007955291.1.
- H+ + H2O + 1-(5-Phosphoribosyl)-AMP → 1-(5-Phosphoribosyl)-5-[(5-phosphoribosylamino)methylideneamino]imidazole-4-carboxamide in the cytosol. Phosphoribosyl AMP cyclohydrolase (EC 3.5.4.19), encoded by WP_007957654.1.
- L-Cysteine + H2O → H+ + Hydrogen sulfide + Ammonium + Pyruvate in the cytosol. Tryptophanase  L cysteine (EC 4.4.1.1, 4.4.1.28, 4.4.1.8), encoded by WP_007957692.1.
- L-Aspartate + 2-keto-4-methylthiobutyrate → L-Methionine + Oxaloacetate in the cytosol. 2 keto 4 methylthiobutyrate transamination, encoded by WP_082076261.1.
- Hydrogen peroxide + L-Methionine → H2O + L methionine R oxide in the cytosol. L methionine R oxide  H2O2, encoded by WP_007956820.1.
- Reduced thioredoxin + L methionine R oxide → H2O + L-Methionine + Oxidized thioredoxin in the cytosol. L methionine R oxide reductase  trdrd, encoded by WP_007956820.1.

Genes: WP_007952589.1, WP_007955003.1, WP_007960218.1, WP_007957659.1, WP_007957656.1, WP_007957660.1, WP_007955333.1, WP_007955291.1, WP_007956820.1, WP_007961601.1, WP_007957654.1, WP_007957692.1, WP_082076261.1

Subsystem: Amino acids and related molecules